Organism: Lentilactobacillus curieae. Proteins placed by automatic annotation (unreviewed entries).

Sub-pathway: L-leucine from 3-methyl-2-oxobutanoate
Step 4 of 4: branched-chain-amino-acid transaminase (EC 2.6.1.42). Genes: PL11_000735 (A0A1S6QG24)
  L-valine + 2-oxoglutarate = 3-methyl-2-oxobutanoate + L-glutamate [RHEA:24813]
  L-leucine + 2-oxoglutarate = 4-methyl-2-oxopentanoate + L-glutamate [RHEA:18321]
  L-isoleucine + 2-oxoglutarate = (S)-3-methyl-2-oxopentanoate + L-glutamate [RHEA:24801]

Pathway: L-leucine biosynthesis (amino-acid biosynthesis) in Lentilactobacillus curieae.
